Pathway: Vitamin B6 metabolism - Nematolebias whitei (Rio pearlfish)
KEGG pathway nwh00750
Organism: Nematolebias whitei (Rio pearlfish) (Eukaryotes > Animals > Fishes > other Teleostei)
Genes are placed on KEGG's reference pathway by orthology. The organism may not use every step.
Class: Metabolism > Metabolism of cofactors and vitamins

Reactions
2-Oxo-3-hydroxy-4-phosphobutanoate <=> O-Phospho-4-hydroxy-L-threonine. O-Phospho-4-hydroxy-L-threonine + 2-Oxoglutarate <=> 2-Oxo-3-hydroxy-4-phosphobutanoate + L-Glutamate (R05085, EC 2.6.1.52). Catalysed by phosphoserine aminotransferase: psat1 (119413860).
Pyridoxine phosphate => Pyridoxal phosphate. Pyridoxine phosphate + Oxygen <=> Hydrogen peroxide + Pyridoxal phosphate (R00278, EC 1.4.3.5). Catalysed by pyridoxamine 5'-phosphate oxidase: pnpo (119423836).
Pyridoxal => Pyridoxal phosphate. ATP + Pyridoxal <=> ADP + Pyridoxal phosphate (R00174, EC 2.7.1.35). Catalysed by pyridoxine kinase: 119419057, pdxkb (119430644).
Pyridoxal phosphate => Pyridoxal. Pyridoxal phosphate + H2O <=> Pyridoxal + Orthophosphate (R00173, EC 3.1.3.74). Catalysed by pyridoxal phosphatase: 119413267; pyridoxal phosphate phosphatase PHOSPHO2: phospho2 (119430182).
Pyridoxal => 4-Pyridoxate. Pyridoxal + Oxygen + H2O <=> 4-Pyridoxate + Hydrogen peroxide (R01709, EC 1.2.3.1). Catalysed by aldehyde oxidase: 119428820, 119428855.
Pyridoxine <=> Pyridoxal. Pyridoxine + Oxygen <=> Pyridoxal + Hydrogen peroxide (R01711, EC 1.4.3.5). Catalysed by pyridoxamine 5'-phosphate oxidase: pnpo.
Pyridoxine => Pyridoxine phosphate. ATP + Pyridoxine <=> ADP + Pyridoxine phosphate (R01909, EC 2.7.1.35). Catalysed by pyridoxine kinase: 119419057, pdxkb.
Pyridoxine phosphate => Pyridoxine. Pyridoxine + Orthophosphate <=> Pyridoxine phosphate + H2O (R01911, EC 3.1.3.74). Catalysed by pyridoxal phosphatase: 119413267; pyridoxal phosphate phosphatase PHOSPHO2: phospho2.
Pyridoxamine phosphate => Pyridoxal phosphate. Pyridoxamine phosphate + H2O + Oxygen <=> Pyridoxal phosphate + Ammonia + Hydrogen peroxide (R00277, EC 1.4.3.5). Catalysed by pyridoxamine 5'-phosphate oxidase: pnpo.
Pyridoxamine <=> Pyridoxal. Pyridoxamine + H2O + Oxygen <=> Pyridoxal + Ammonia + Hydrogen peroxide (R01710, EC 1.4.3.5). Catalysed by pyridoxamine 5'-phosphate oxidase: pnpo.
Pyridoxamine => Pyridoxamine phosphate. ATP + Pyridoxamine <=> ADP + Pyridoxamine phosphate (R02493, EC 2.7.1.35). Catalysed by pyridoxine kinase: 119419057, pdxkb.
Pyridoxamine phosphate => Pyridoxamine. Pyridoxamine + Orthophosphate <=> Pyridoxamine phosphate + H2O (R02494, EC 3.1.3.74). Catalysed by pyridoxal phosphatase: 119413267; pyridoxal phosphate phosphatase PHOSPHO2: phospho2.
